Lysine degradation - Trichlorobacter ammonificans
KEGG pathway tamm00310
Organism: Trichlorobacter ammonificans (Prokaryotes > Bacteria > Thermodesulfobacteriota > Trichlorobacter)
The steps and any description are KEGG's general ones. This genome's genes are matched to them by orthology.
Class: Metabolism > Amino acid metabolism

Reactions:
5-Oxopentanoate <=> Glutarate. 5-Oxopentanoate + NAD+ + H2O <=> Glutarate + NADH + H+ (R02401, EC 1.2.1.20). Catalysed by succinate-semialdehyde dehydrogenase / glutarate-semialdehyde dehydrogenase: gabD (GEAMG1_2039).
(S)-2-Hydroxyglutarate => 2-Oxoglutarate. (S)-2-Hydroxyglutarate + Quinone <=> 2-Oxoglutarate + Hydroquinone (R12217, EC 1.1.5.13). Catalysed by (S)-2-hydroxyglutarate dehydrogenase: GEAMG1_1119.
[Dihydrolipoyllysine-residue succinyltransferase] S-glutaryldihydrolipoyllysine => Glutaryl-CoA. Glutaryl-CoA + Enzyme N6-(dihydrolipoyl)lysine <=> CoA + [Dihydrolipoyllysine-residue succinyltransferase] S-glutaryldihydrolipoyllysine (R02571, EC 2.3.1.61). Catalysed by 2-oxoglutarate dehydrogenase E2 component (dihydrolipoamide succinyltransferase): sucB (GEAMG1_0605).
Enzyme N6-(dihydrolipoyl)lysine => Enzyme N6-(lipoyl)lysine. Enzyme N6-(dihydrolipoyl)lysine + NAD+ <=> Enzyme N6-(lipoyl)lysine + NADH + H+ (R07618, EC 1.8.1.4). Catalysed by dihydrolipoyl dehydrogenase: lpd (GEAMG1_0606).
L-Lysine <=> (3S)-3,6-Diaminohexanoate (R00461, EC 5.4.3.2). Catalysed by lysine 2,3-aminomutase: GEAMG1_1233.
